thioredoxin pathway

Organism: Tarenaya hassleriana
Source: SpiderflowerCyc enzyme list, placed on PMN pathways by enzyme name (computationally predicted pathway/genome database)

Identifier: THIOREDOX-PWY
Pathway class: Reductant Biosynthesis
Evidence in the reference record: experimental

Summary (from the reference record of this pathway):
General background: Thioredoxins are ubiquitous small proteins, i.e. thiol:disulfide oxidoreductases, which contain a reactive disulfide bridge. Therefore reduced thioredoxins have the ability to regulate a vast number of physiological functions by reducing disulfide bridges on target proteins. The so oxidized thiredoxins are then reduced back by thioredoxin reductases; the cyclic process referred to as thioredoxin system [PMID 15012197]. Thioredoxins are found in different cellular components such as cytosol (TRXh), mitochondria and chloroplasts (TRXm, f, x and y). Those thioredoxins are reduced by different electron donor systems; the chloroplastic thioredoxins using ferredoxin and the cytosolic/mitochondrial thioredoxins NADPH as electron source [PMID 15642341]. About the pathway: Two genes (NTRA, NTRB) encoding cytosolic and mitochondrial isoforms of thioredoxin disulfide reductase have been identified and partially characterized in Arabidopsis thaliana [PMID 8308900]. Using knock-out mutants of Arabidopsis the two genes have been shown to both express two splice variants each, encoding for cytosolic and mitochondrial isoforms. The results indicate that NTRA codes mainly for the cytosolic isoform and NTRB represents the major mitochondrial form [PMID 8308900] [PMID 15642341]. Recently a third isoform NTRC has been identified in rice which counterpart in Arabidopsis thaliana appears to be involved in plant protection against oxidative stress [PMID 15292215].

Steps:
1. an oxidized thioredoxin + NADPH + H+ => a reduced thioredoxin + NADP+ (EC 1.8.1.9; THIOREDOXIN-REDUCT-NADPH-RXN)
   enzyme: thioredoxin reductase, encoded by LOC104811005, LOC104812618, LOC104812678, LOC104814309, LOC104814543, LOC104817521, LOC104817522, LOC104817523, LOC104818215, LOC104819705, LOC104820063, LOC104820246, LOC104820430, LOC104821313, LOC104821362, LOC104821478, LOC104824236, LOC104824434, LOC104801258, LOC104825328, LOC104802064, LOC104802206, LOC104802207, LOC104802370, LOC104826260, LOC104802555, LOC104804299, LOC104827115, LOC104827535, LOC104809971
   follows step 2
2. a reduced thioredoxin + an oxidized electron carrier => an oxidized thioredoxin + a reduced two electron carrier (THIOREDOXIN-RXN)
   no enzyme is linked to this step in the database

Genes (30): LOC104811005, LOC104812618, LOC104812678, LOC104814309, LOC104814543, LOC104817521, LOC104817522, LOC104817523, LOC104818215, LOC104819705, LOC104820063, LOC104820246, LOC104820430, LOC104821313, LOC104821362, LOC104821478, LOC104824236, LOC104824434, LOC104801258, LOC104825328, LOC104802064, LOC104802206, LOC104802207, LOC104802370, LOC104826260, LOC104802555, LOC104804299, LOC104827115, LOC104827535, LOC104809971
